# Protein modification > glycosylation > N-linked glycosylation > complex N-glycan maturation > class-I glucosidase I

Organism: Erigeron canadensis
Source: MapMan bin assignment (PLAZA 5.0)

Genes assigned to this bin (1):
- ECA246G4064

Identifier: 18.1.1.6.1
Parent bin: Protein modification > glycosylation > N-linked glycosylation > complex N-glycan maturation
